Organism: Candidatus Pelagibacter IMCC9063, genome GCF_000195085.1 (Alphaproteobacteria); 10 of 11 orthologous groups of one pathway present.

- MurA, UDP-N-acetylglucosamine enolpyruvyl transferase (COG0766; EC 2.5.1.7): SAR11G3_RS02950 (WP_013695270.1, 420 aa)
  phosphoenolpyruvate + UDP-N-acetyl-alpha-D-glucosamine = UDP-N-acetyl-3-O-(1-carboxyvinyl)-alpha-D-glucosamine + phosphate
- MurB, UDP-N-acetylmuramate dehydrogenase (COG0812; 1.3.1.98): SAR11G3_RS03570 (WP_013695402.1, 299 aa)
  UDP-N-acetyl-alpha-D-muramate + NADP(+) = UDP-N-acetyl-3-O-(1-carboxyvinyl)-alpha-D-glucosamine + NADPH + H(+)
- MurC, UDP-N-acetylmuramate-alanine ligase (COG0773; EC 6.3.2.8): SAR11G3_RS03565 (WP_013695401.1, 467 aa)
  UDP-N-acetyl-alpha-D-muramate + L-alanine + ATP = UDP-N-acetyl-alpha-D-muramoyl-L-alanine + ADP + phosphate + H(+)
- MurD, UDP-N-acetylmuramoylalanine-D-glutamate ligase (COG0771; EC 6.3.2.9): SAR11G3_RS03550 (WP_013695397.1, 428 aa)
  UDP-N-acetyl-alpha-D-muramoyl-L-alanine + D-glutamate + ATP = UDP-N-acetyl-alpha-D-muramoyl-L-alanyl-D-glutamate + ADP + phosphate + H(+)
- MurE, UDP-N-acetylmuramyl tripeptide synthase (COG0769; EC 6.3.2.13): SAR11G3_RS03535 (WP_013695393.1, 464 aa)
  UDP-N-acetyl-alpha-D-muramoyl-L-alanyl-D-glutamate + meso-2,6-diaminopimelate + ATP = UDP-N-acetyl-alpha-D-muramoyl-L-alanyl-gamma-D-glutamyl-meso-2,6-diaminopimelate + ADP + phosphate + H(+)
- MurF, UDP-N-acetylmuramyl pentapeptide synthase (COG0770; EC 6.3.2.10): SAR11G3_RS06970 (WP_013695394.1, 265 aa), SAR11G3_RS06975 (WP_013695395.1, 155 aa)
  UDP-N-acetyl-alpha-D-muramoyl-L-alanyl-gamma-D-glutamyl-L-lysine + D-alanyl-D-alanine + ATP = UDP-N-acetyl-alpha-D-muramoyl-L-alanyl-gamma-D-glutamyl-L-lysyl-D-alanyl-D-alanine + ADP + phosphate + H(+)
- Rfe, UDP-N-acetylmuramyl pentapeptide phosphotransferase/UDP-N-acetylglucosamine-1-phosphate transferase (COG0472; EC 2.7.8.13): SAR11G3_RS00195 (WP_013694679.1, 339 aa), SAR11G3_RS03545 (WP_013695396.1, 362 aa)
  UDP-N-acetyl-alpha-D-muramoyl-L-alanyl-gamma-D-glutamyl-L-lysyl-D-alanyl-D-alanine + di-trans,octa-cis-undecaprenyl phosphate = Mur2Ac(oyl-L-Ala-gamma-D-Glu-L-Lys-D-Ala-D-Ala)-di-trans,octa-cis-undecaprenyl diphosphate + UMP
- MurG, UDP-N-acetylglucosamine:LPS N-acetylglucosamine transferase (COG0707; EC 2.4.1.227): SAR11G3_RS03560 (WP_013695400.1, 357 aa)
  Mur2Ac(oyl-L-Ala-gamma-D-Glu-L-Lys-D-Ala-D-Ala)-di-trans,octa-cis-undecaprenyl diphosphate + UDP-N-acetyl-alpha-D-glucosamine = beta-D-GlcNAc-(1->4)-Mur2Ac(oyl-L-Ala-gamma-D-Glu-L-Lys-D-Ala-D-Ala)-di-trans,octa-cis-undecaprenyl diphosphate + UDP + H(+)
- DdlA, D-alanine-D-alanine ligase (COG1181; EC 6.3.2.4): SAR11G3_RS03575 (WP_013695403.1, 302 aa), SAR11G3_RS06670 (WP_013696048.1, 370 aa)
  2 D-alanine + ATP = D-alanyl-D-alanine + ADP + phosphate + H(+)
- Alr, Alanine racemase (COG0787; EC 5.1.1.1): SAR11G3_RS07700 (WP_013695566.1, 198 aa), SAR11G3_RS07705 (WP_013695567.1, 154 aa)
  L-alanine = D-alanine
Not found in this genome: MurI (COG0796)

Pathway or system: Mureine biosynthesis.
